A KEGG organism pathway
Organism: Balaenoptera musculus (blue whale) (Eukaryotes > Animals > Mammals > Artiodactyla)
Derived from the reference map by orthology, which does not show that the pathway is active here.

[Interactions and regulation (reference wiring, genes placed by orthology)]
- 118897180 [RLN1_2] activates RXFP1.
- RXFP1 binds GNAO1, GNAS/118882033 [GNAS] and GNAI3/GNAI1/GNAI2.
- GNAO1 inhibits ADCY5.
- GNAO1 binds GNB1 group (GNB1, GNB2, GNB3, GNB4, GNB5, GNG2, GNG3, GNG4, GNG5, GNG7, GNG8, GNG10, GNG11, GNG12, GNG13, GNGT1, GNGT2, 118884238 [GNG5], 118888757 [GNG5], 118888965 [GNG5], 118895497 [GNG5], 118885332 [GNG10]).
- ADCY5 activates 3',5'-Cyclic AMP.
- 3',5'-Cyclic AMP activates PRKACA/PRKACB.
- PRKACA/PRKACB activates CREB1 group (CREB1, ATF2, ATF4, CREB3L3, CREB3, CREB3L4, CREB3L1, CREB3L2, CREB5, ATF6B) and NFKBIA by phosphorylation.
- CREB1 group induces expression of VEGFA group (VEGFA, VEGFB, VEGFC, VEGFD).
- NFKBIA dissociates from NFKB1/RELA.
- NFKB1/RELA induces expression of VEGFA group, NOS2 and MMP2/MMP9.
- GNB1 group activates PIK3CD group (PIK3CD, PIK3CA, PIK3CB, PIK3R1, PIK3R2, 118901944 [PIK3R1_2_3]).
- PIK3CD group activates Phosphatidylinositol-3,4,5-trisphosphate.
- PIK3CD group indirectly activates RAF1.
- Phosphatidylinositol-3,4,5-trisphosphate activates AKT2/AKT1/AKT3 and PRKCZ.
- PRKCZ indirectly activates ADCY5.
- AKT2/AKT1/AKT3 activates NOS3 by phosphorylation.
- NOS3 activates Nitric oxide.
- Nitric oxide indirectly induces expression of MMP1, MMP9, MMP2 and MMP13.
- Nitric oxide inhibits SMAD2.
- SMAD2 induces expression of ACTA2 and COL1A1 group (COL1A1, COL1A2, COL3A1, COL4A2, COL4A1, COL4A5, COL4A6, COL4A4, COL4A3).
- RAF1 activates MAP2K1/MAP2K2 by phosphorylation.
- MAP2K1/MAP2K2 activates MAPK3/MAPK1 by phosphorylation.
- MAPK3/MAPK1 indirectly induces expression of VEGFA group, MMP2/MMP9 and NOS1.
- GNAS/118882033 [GNAS] activates ADCY5.
- GNAS/118882033 [GNAS] binds GNB1 group.
- GNAI3/GNAI1/GNAI2 binds GNB1 group.
- MMP2 activates EDN1.
- EDN1 activates EDNRB.
- EDNRB binds GNAO1 and GNAI3/GNAI1/GNAI2.
- MMP9 activates EDN1.
- NOS1 activates Nitric oxide.
- NOS2 activates Nitric oxide.
- TGFB1 activates the complex of TGFBR1 + TGFBR2.
- The complex of TGFBR1 + TGFBR2 activates SMAD2.
- 118897180 [RLN1_2] activates RXFP2.
- RXFP2 binds GNAO1 and GNAS/118882033 [GNAS].
- GNAO1 inhibits ADCY1 group (ADCY1, ADCY2, ADCY3, ADCY4, ADCY5, ADCY6, ADCY7, ADCY8, ADCY9).
- ADCY1 group activates 3',5'-Cyclic AMP.
- GNAS/118882033 [GNAS] activates ADCY1 group.
- INSL3 activates RXFP2.
- RLN3 activates RXFP3/118889818 [RXFP3].
- RXFP3/118889818 [RXFP3] binds GNAO1, GNAI3/GNAI1/GNAI2 and ARRB2/ARRB1.
- RXFP3/118889818 [RXFP3] indirectly activates EGFR.
- GNB1 group activates PLCB4 group (PLCB4, PLCB1, PLCB2, PLCB3).
- PLCB4 group indirectly activates PRKCA.
- PRKCA indirectly activates NFKBIA.
- PRKCA activates MAP2K4/MAP2K7 and HRAS group (HRAS, KRAS, NRAS, 118892044 [HRAS]).
- HRAS group activates RAF1.
- MAPK3/MAPK1 activates JUN/FOS.
- MAP2K4/MAP2K7 activates MAPK11 group (MAPK11, MAPK12, MAPK13, MAPK14) and MAPK8/MAPK9/MAPK10 by phosphorylation.
- MAPK8/MAPK9/MAPK10 activates JUN/FOS by phosphorylation.
- MAPK11 group activates JUN/FOS by phosphorylation.
- PIK3CD group activates SRC.
- SRC activates SHC1 group (SHC1, SHC2, SHC3, SHC4).
- SHC1 group activates SOS2/SOS1.
- SOS2/SOS1 activates HRAS group.
- GNAI3/GNAI1/GNAI2 inhibits ADCY1 group.
- EGFR activates GRB2.
- GRB2 activates SHC1 group.
- INSL5 activates RXFP4.
- RXFP4 binds GNAO1, GNAI3/GNAI1/GNAI2 and GNA15.
- GNA15 activates PLCB4 group.
- PLCB4 group activates D-myo-Inositol 1,4,5-trisphosphate and Diacylglycerol.

[Genes]
- PIK3CD (118892181): phosphatidylinositol 4,5-bisphosphate 3-kinase catalytic subunit delta isoform isoform X1 [K00922; EC 2.7.1.153]
- PIK3CA (118894592): LOW QUALITY PROTEIN: phosphatidylinositol 4,5-bisphosphate 3-kinase catalytic subunit alpha isoform [K00922; EC 2.7.1.153]
- PIK3CB (118894671): phosphatidylinositol 4,5-bisphosphate 3-kinase catalytic subunit beta isoform isoform X1 [K00922; EC 2.7.1.153]
- MMP1 (118898730): interstitial collagenase [K01388; EC 3.4.24.7]
- MMP2 (118885264): 72 kDa type IV collagenase [K01398; EC 3.4.24.24]
- MMP9 (118881213): matrix metalloproteinase-9 [K01403; EC 3.4.24.35]
- NFKB1 (118895446): LOW QUALITY PROTEIN: nuclear factor NF-kappa-B p105 subunit [K02580]
- PIK3R1 (118891709): phosphatidylinositol 3-kinase regulatory subunit alpha isoform X1 [K02649]
- PIK3R2 (118892996): phosphatidylinositol 3-kinase regulatory subunit beta isoform X1 [K02649]
- 118901944: phosphatidylinositol 3-kinase regulatory subunit gamma [K02649]
- PRKCA (118886504): protein kinase C alpha type isoform X1 [K02677; EC 2.7.11.13]
- 118892044: GTPase HRas-like [K02833]
- HRAS (118899209): GTPase HRas isoform X1 [K02833]
- SOS2 (118889611): son of sevenless homolog 2 isoform X1 [K03099]
- SOS1 (118906231): son of sevenless homolog 1 isoform X1 [K03099]
- EDNRB (118884234): endothelin receptor type B [K04198]
- RXFP1 (118895762): relaxin receptor 1 isoform X1 [K04306]
- RXFP2 (118884209): relaxin receptor 2 [K04307]
- PRKACA (118892306): cAMP-dependent protein kinase catalytic subunit alpha [K04345; EC 2.7.11.11]
- PRKACB (118903730): cAMP-dependent protein kinase catalytic subunit beta isoform X1 [K04345; EC 2.7.11.11]
- GNG12 (118899574): LOW QUALITY PROTEIN: guanine nucleotide-binding protein G(I)/G(S)/G(O) subunit gamma-12 [K04347]
- EGFR (118900495): epidermal growth factor receptor isoform X1 [K04361; EC 2.7.10.1]
- GRB2 (118886410): growth factor receptor-bound protein 2 [K04364]
- RAF1 (118904127): RAF proto-oncogene serine/threonine-protein kinase isoform X1 [K04366; EC 2.7.11.1]
- MAP2K1 (118891063): dual specificity mitogen-activated protein kinase kinase 1 [K04368; EC 2.7.12.2]
- MAP2K2 (118892655): dual specificity mitogen-activated protein kinase kinase 2 isoform X1 [K04369; EC 2.7.12.2]
- MAPK3 (118880663): mitogen-activated protein kinase 3 isoform X1 [K04371; EC 2.7.11.24]
- MAPK1 (118906690): mitogen-activated protein kinase 1 [K04371; EC 2.7.11.24]
- ATF4 (118901599): cyclic AMP-dependent transcription factor ATF-4 [K04374]
- FOS (118890999): proto-oncogene protein c-fos [K04379]
- TGFBR2 (118903439): TGF-beta receptor type-2 [K04388; EC 2.7.11.30]
- MAP2K4 (118886388): LOW QUALITY PROTEIN: dual specificity mitogen-activated protein kinase kinase 4 [K04430; EC 2.7.12.2]
- MAP2K7 (118892192): dual specificity mitogen-activated protein kinase kinase 7 isoform X1 [K04431; EC 2.7.12.2]
- ARRB2 (118887107): beta-arrestin-2 isoform X1 [K04439]
- ARRB1 (118899132): beta-arrestin-1 isoform X1 [K04439]
- MAPK8 (118883114): mitogen-activated protein kinase 8 isoform X1 [K04440; EC 2.7.11.24]
- MAPK9 (118893249): LOW QUALITY PROTEIN: mitogen-activated protein kinase 9 [K04440; EC 2.7.11.24]
- MAPK10 (118896118): mitogen-activated protein kinase 10 isoform X1 [K04440; EC 2.7.11.24]
- MAPK11 (118901762): mitogen-activated protein kinase 11 isoform X1 [K04441; EC 2.7.11.24]
- MAPK12 (118901763): mitogen-activated protein kinase 12 isoform X1 [K04441; EC 2.7.11.24]
- MAPK13 (118904356): mitogen-activated protein kinase 13 isoform X1 [K04441; EC 2.7.11.24]
- MAPK14 (118904357): mitogen-activated protein kinase 14 isoform X1 [K04441; EC 2.7.11.24]
- JUN (118901549): transcription factor AP-1 [K04448]
- ATF2 (118898040): cyclic AMP-dependent transcription factor ATF-2 [K04450]
- AKT2 (118884787): RAC-beta serine/threonine-protein kinase isoform X1 [K04456; EC 2.7.11.1]
- AKT1 (118890216): RAC-alpha serine/threonine-protein kinase isoform X1 [K04456; EC 2.7.11.1]
- AKT3 (118900614): RAC-gamma serine/threonine-protein kinase isoform X1 [K04456; EC 2.7.11.1]
- SMAD2 (118906922): mothers against decapentaplegic homolog 2 isoform X1 [K04500]
- GNAO1 (118885050): guanine nucleotide-binding protein G(o) subunit alpha isoform X1 [K04534]
- GNB1 (118884491): guanine nucleotide-binding protein G(I)/G(S)/G(T) subunit beta-1 isoform X1 [K04536]
- GNB2 (118880696): guanine nucleotide-binding protein G(I)/G(S)/G(T) subunit beta-2 [K04537]
- GNB4 (118894680): guanine nucleotide-binding protein subunit beta-4 [K04538]
- GNB5 (118890489): guanine nucleotide-binding protein subunit beta-5 isoform X1 [K04539]
- GNG3 (118899063): guanine nucleotide-binding protein G(I)/G(S)/G(O) subunit gamma-3 [K04540]
- GNG4 (118882268): guanine nucleotide-binding protein G(I)/G(S)/G(O) subunit gamma-4 [K04541]
- 118884238: guanine nucleotide-binding protein G(I)/G(S)/G(O) subunit gamma-5-like [K04542]
- 118888757: guanine nucleotide-binding protein G(I)/G(S)/G(O) subunit gamma-5 [K04542]
- 118888965: guanine nucleotide-binding protein G(I)/G(S)/G(O) subunit gamma-5-like [K04542]
- 118895497: guanine nucleotide-binding protein G(I)/G(S)/G(O) subunit gamma-5 [K04542]
- GNG5 (118896479): guanine nucleotide-binding protein G(I)/G(S)/G(O) subunit gamma-5 [K04542]
- GNG7 (118893026): guanine nucleotide-binding protein G(I)/G(S)/G(O) subunit gamma-7 [K04543]
- GNG8 (118885528): guanine nucleotide-binding protein G(I)/G(S)/G(O) subunit gamma-8 isoform X1 [K04544]
- 118885332: guanine nucleotide-binding protein G(I)/G(S)/G(O) subunit gamma-10-like [K04545]
- GNG10 (118897329): guanine nucleotide-binding protein G(I)/G(S)/G(O) subunit gamma-10 [K04545]
- GNG11 (118901346): guanine nucleotide-binding protein G(I)/G(S)/G(O) subunit gamma-11 [K04546]
- GNG13 (118880808): guanine nucleotide-binding protein G(I)/G(S)/G(O) subunit gamma-13 [K04547]
- GNGT1 (118900994): guanine nucleotide-binding protein G(T) subunit gamma-T1 [K04548]
- GNGT2 (118887202): guanine nucleotide-binding protein G(I)/G(S)/G(O) subunit gamma-T2 [K04549]
- GNAI3 (118891009): guanine nucleotide-binding protein G(i) subunit alpha [K04630]
- GNAI1 (118900592): guanine nucleotide-binding protein G(i) subunit alpha-1 [K04630]
- GNAI2 (118903884): guanine nucleotide-binding protein G(i) subunit alpha-2 [K04630]
- GNAS (118882031): guanine nucleotide-binding protein G(s) subunit alpha isoforms XLas isoform X1 [K04632]
- 118882033: neuroendocrine secretory protein 55-like [K04632]
- GNA15 (118893562): guanine nucleotide-binding protein subunit alpha-15 [K04637]
- TGFBR1 (118896926): TGF-beta receptor type-1 isoform X1 [K04674; EC 2.7.11.30]
- NFKBIA (118891010): NF-kappa-B inhibitor alpha [K04734]
- RELA (118899660): transcription factor p65 isoform X1 [K04735]
- VEGFA (118903198): vascular endothelial growth factor A [K05448]
- VEGFC (118887915): vascular endothelial growth factor C/D [K05449]
- VEGFD (118888937): vascular endothelial growth factor C/D [K05449]
- SRC (118881157): proto-oncogene tyrosine-protein kinase Src isoform X1 [K05704; EC 2.7.10.2]
- PLCB4 (118881432): LOW QUALITY PROTEIN: 1-phosphatidylinositol 4,5-bisphosphate phosphodiesterase beta-4 [K05858; EC 3.1.4.11]
- PLCB1 (118881571): 1-phosphatidylinositol 4,5-bisphosphate phosphodiesterase beta-1 isoform X1 [K05858; EC 3.1.4.11]
- PLCB2 (118889857): LOW QUALITY PROTEIN: 1-phosphatidylinositol 4,5-bisphosphate phosphodiesterase beta-2 [K05858; EC 3.1.4.11]
- PLCB3 (118899866): 1-phosphatidylinositol 4,5-bisphosphate phosphodiesterase beta-3 [K05858; EC 3.1.4.11]
- CREB1 (118898344): cyclic AMP-responsive element-binding protein 1 isoform X1 [K05870]
- COL1A1 (118886267): collagen type I alpha [K06236]
- COL1A2 (118900479): collagen type I alpha [K06236]
- COL4A2 (118883976): collagen alpha-2(IV) chain [K06237]
- COL4A1 (118883978): LOW QUALITY PROTEIN: collagen alpha-1(IV) chain [K06237]
- COL4A5 (118889166): collagen alpha-5(IV) chain isoform X1 [K06237]
- COL4A6 (118889248): collagen alpha-6(IV) chain isoform X1 [K06237]
- COL4A4 (118898028): collagen alpha-4(IV) chain [K06237]
- COL4A3 (118898029): collagen alpha-3(IV) chain isoform X1 [K06237]
- SHC1 (118893636): SHC-transforming protein 1 isoform X1 [K06279]
- GNB3 (118901681): guanine nucleotide-binding protein G(I)/G(S)/G(T) subunit beta-3 isoform X1 [K07825]
- GNG2 (118891229): guanine nucleotide-binding protein G(I)/G(S)/G(O) subunit gamma-2 [K07826]
- KRAS (118901791): GTPase KRas isoform X1 [K07827]
- NRAS (118893681): GTPase NRas [K07828]
- MMP13 (118899400): matrix metalloproteinase-13 (collagenase 3) [K07994; EC 3.4.24.-]
- ADCY1 (118900990): adenylate cyclase type 1 isoform X1 [K08041; EC 4.6.1.1]
- ADCY2 (118893277): adenylate cyclase type 2 isoform X1 [K08042; EC 4.6.1.1]
- ADCY3 (118905966): adenylate cyclase type 3 isoform X1 [K08043; EC 4.6.1.1]
- ADCY4 (118891059): adenylate cyclase type 4 isoform X1 [K08044; EC 4.6.1.1]
- ADCY5 (118894820): adenylate cyclase type 5 isoform X1 [K08045; EC 4.6.1.1]
- ADCY6 (118902170): adenylate cyclase type 6 isoform X1 [K08046; EC 4.6.1.1]
- ADCY7 (118884739): LOW QUALITY PROTEIN: adenylate cyclase type 7 [K08047; EC 4.6.1.1]
- ADCY8 (118883477): adenylate cyclase type 8 isoform X1 [K08048; EC 4.6.1.1]
- ADCY9 (118881054): adenylate cyclase type 9 [K08049; EC 4.6.1.1]
- 118889818: relaxin-3 receptor 1-like [K08397]
- RXFP3 (118892045): LOW QUALITY PROTEIN: relaxin-3 receptor 1 [K08397]
- RXFP4 (118903236): LOW QUALITY PROTEIN: relaxin-3 receptor 2 [K08398]
- CREB5 (118900738): cyclic AMP-responsive element-binding protein 5 isoform X1 [K09047]
- CREB3L3 (118893647): cyclic AMP-responsive element-binding protein 3-like protein 3 [K09048]
- CREB3 (118896763): cyclic AMP-responsive element-binding protein 3 isoform X1 [K09048]
- CREB3L4 (118898110): cyclic AMP-responsive element-binding protein 3-like protein 4 isoform X1 [K09048]
- CREB3L1 (118898829): cyclic AMP-responsive element-binding protein 3-like protein 1 isoform X1 [K09048]
- CREB3L2 (118900696): cyclic AMP-responsive element-binding protein 3-like protein 2 [K09048]
- ATF6B (118904398): cyclic AMP-dependent transcription factor ATF-6 beta [K09049]
- ACTA2 (118882329): actin, aortic smooth muscle [K12313]
- NOS1 (118880040): LOW QUALITY PROTEIN: nitric oxide synthase, brain [K13240; EC 1.14.13.39]
- NOS2 (118886947): nitric oxide synthase, inducible isoform X1 [K13241; EC 1.14.13.39]
- NOS3 (118901142): nitric oxide synthase, endothelial isoform X1 [K13242; EC 1.14.13.39]
- TGFB1 (118885169): transforming growth factor beta-1 [K13375]
- EDN1 (118904554): endothelin-1 [K16366]
- VEGFB (118899245): vascular endothelial growth factor B [K16858]
- SHC2 (118893410): SHC-transforming protein 2 isoform X1 [K17447]
- SHC3 (118896483): SHC-transforming protein 3 isoform X1 [K17448]
- SHC4 (118890587): SHC-transforming protein 4 isoform X1 [K17449]
- PRKCZ (118901701): protein kinase C zeta type isoform X1 [K18952; EC 2.7.11.13]
- COL3A1 (118897848): collagen type III alpha [K19720]
- 118897180: prorelaxin isoform X1 [K21998]
- INSL3 (118893219): insulin-like 3 [K21999]
- RLN3 (118893650): relaxin-3 [K22000]
- INSL5 (118898170): LOW QUALITY PROTEIN: insulin-like peptide INSL5 [K22001]

The pathway described above: Relaxin signaling pathway - Balaenoptera musculus (blue whale)
KEGG pathway bmus04926
Class: Organismal Systems > Endocrine system

Human relaxin-2 ("relaxin"), originally identified as a peptidic hormone of pregnancy, is now known to exert a range of pleiotropic effects including vasodilatory, anti-fibrotic and angiogenic effects in both males and females. It belongs to the so-called relaxin peptide family which includes the insulin-like peptides INSL3 and INSL5, and relaxin-3 (H3) as well as relaxin. INSL3 has clearly defined specialist roles in male and female reproduction, relaxin-3 is primarily a neuropeptide involved in stress and metabolic control, and INSL5 is widely distributed particularly in the gastrointestinal tract. These members of relaxin peptide family exert such effects binding to different kinds of receptors, classified as relaxin family peptide (RXFP) receptors: RXFP1, RXFP2, RXFP3, and RXFP4. These G protein-coupled receptors predominantly bind relaxin, INSL3, relaxin-3, and INSL-5, respectively. RXFP1 activates a wide spectrum of signaling pathways to generate second messengers that include cAMP and nitric oxide, whereas RXFP2 activates a subset of these pathways. Both RXFP3 and RXFP4 inhibit cAMP production, and RXFP3 activate MAP kinases.
